# Protein homeostasis > protein quality control > Hsp60 chaperone system

Organism: Cucumis sativus L.
Source: MapMan bin assignment (PLAZA 5.0)

Protein homeostasis > protein quality control > Hsp60 chaperone system > chaperone (Hsp60) (7):
CsaV3_1G046240, CsaV3_7G034770, CsaV3_2G012300, CsaV3_6G014140, CsaV3_5G033630, CsaV3_7G025500, CsaV3_1G041580

Protein homeostasis > protein quality control > Hsp60 chaperone system > Hsp60-co-chaperone (Hsp20) (1):
- CsaV3_1G041320

Protein homeostasis > protein quality control > Hsp60 chaperone system > Hsp60-co-chaperone (Hsp10) (4):
- CsaV3_4G029380
- CsaV3_3G010440
- CsaV3_6G006710
- CsaV3_5G028420

Identifier: 19.1.7
Parent bin: Protein homeostasis > protein quality control
Child terms with annotated genes: Protein homeostasis > protein quality control > Hsp60 chaperone system > chaperone (Hsp60) (7); Protein homeostasis > protein quality control > Hsp60 chaperone system > Hsp60-co-chaperone (Hsp20) (1); Protein homeostasis > protein quality control > Hsp60 chaperone system > Hsp60-co-chaperone (Hsp10) (4)
